Transport, Inner Membrane in Bacillus kribbensis DSM 17871
Subsystem of EMBL GEMs Bacillus kribbensis DSM 17871, a genome-scale metabolic model of Bacillus kribbensis DSM 17871. It holds 113 reactions and 74 genes.
The model file names no subsystems; reactions are grouped by the subsystem or pathway that their identifiers have in BiGG, VMH, KEGG or MetaCyc, so a group may be only a fragment of its pathway.

1. 1,4-alpha-D-glucan transport via ABC system (periplasm) (14GLUCANabcpp)
   ATP [cytosol] + H2O [cytosol] + 1,4-alpha-D-glucan [periplasm] -> 1,4-alpha-D-glucan [cytosol] + ADP [cytosol] + H+ [cytosol] + Phosphate [cytosol]

2. 2-Acyl-sn-glycero-3-phosphatidate (n-C14:0) transporter via facilitated diffusion (periplasm) (2AGPA140tipp)
   2-tetradecanoyl-sn-glycerol 3-phosphate [periplasm] -> 2-tetradecanoyl-sn-glycerol 3-phosphate [cytosol]

3. 2-Acyl-sn-glycero-3-phosphatidate (n-C14:1) transporter via facilitated diffusion (periplasm) (2AGPA141tipp)
   2-tetradec-7-enoyl-sn-glycerol 3-phosphate [periplasm] -> 2-tetradec-7-enoyl-sn-glycerol 3-phosphate [cytosol]

4. 2-Acyl-sn-glycero-3-phosphatidate (n-C16:0) transporter via facilitated diffusion (periplasm) (2AGPA160tipp)
   2-hexadecanoyl-sn-glycerol 3-phosphate [periplasm] -> 2-hexadecanoyl-sn-glycerol 3-phosphate [cytosol]

5. 2-Acyl-sn-glycero-3-phosphatidate (n-C16:1) transporter via facilitated diffusion (periplasm) (2AGPA161tipp)
   2-hexadec-9-enoyl-sn-glycerol 3-phosphate [periplasm] -> 2-hexadec-9-enoyl-sn-glycerol 3-phosphate [cytosol]

6. 2-Acyl-sn-glycero-3-phosphatidate (n-C18:0) transporter via facilitated diffusion (periplasm) (2AGPA180tipp)
   2-octadecanoyl-sn-glycerol 3-phosphate [periplasm] -> 2-octadecanoyl-sn-glycerol 3-phosphate [cytosol]

7. 2-Acyl-sn-glycero-3-phosphatidate (n-C18:1) transporter via facilitated diffusion (periplasm) (2AGPA181tipp)
   2-octadec-11-enoyl-sn-glycerol 3-phosphate [periplasm] -> 2-octadec-11-enoyl-sn-glycerol 3-phosphate [cytosol]

8. 2-Acyl-sn-glycero-3-phosphoethanolamine (n-C14:0) transporter via facilitated diffusion (periplasm) (2AGPE140tipp)
   2-Acyl-sn-glycero-3-phosphoethanolamine (n-C14:0) [periplasm] -> 2-Acyl-sn-glycero-3-phosphoethanolamine (n-C14:0) [cytosol]

9. 2-Acyl-sn-glycero-3-phosphoethanolamine (n-C14:1) transporter via facilitated diffusion (periplasm) (2AGPE141tipp)
   2-Acyl-sn-glycero-3-phosphoethanolamine (n-C14:1) [periplasm] -> 2-Acyl-sn-glycero-3-phosphoethanolamine (n-C14:1) [cytosol]

10. 2-Acyl-sn-glycero-3-phosphoethanolamine (n-C16:0) transporter via facilitated diffusion (periplasm) (2AGPE160tipp)
   2-Acyl-sn-glycero-3-phosphoethanolamine (n-C16:0) [periplasm] -> 2-Acyl-sn-glycero-3-phosphoethanolamine (n-C16:0) [cytosol]

11. 2-Acyl-sn-glycero-3-phosphoethanolamine (n-C16:1) transporter via facilitated diffusion (periplasm) (2AGPE161tipp)
   2-Acyl-sn-glycero-3-phosphoethanolamine (n-C16:1) [periplasm] -> 2-Acyl-sn-glycero-3-phosphoethanolamine (n-C16:1) [cytosol]

12. 2-Acyl-sn-glycero-3-phosphoethanolamine (n-C18:0) transporter via facilitated diffusion (periplasm) (2AGPE180tipp)
   2-Acyl-sn-glycero-3-phosphoethanolamine (n-C18:0) [periplasm] -> 2-Acyl-sn-glycero-3-phosphoethanolamine (n-C18:0) [cytosol]

13. 2DHGLCNkt tpp (2DHGLCNkt_tpp)
   H+ [periplasm] + 2-Dehydro-D-gluconate [periplasm] -> H+ [cytosol] + 2-Dehydro-D-gluconate [cytosol]

14. 3,4DHBZ1t LPAREN pp RPAREN (3_4DHBZ1t_pp)
   H+ [periplasm] + 3,4-Dihydroxybenzoate [periplasm] <-> H+ [cytosol] + 3,4-Dihydroxybenzoate [cytosol]
   Genes: WP_035324022.1

15. 4-hydroxybenzoaldehyde transport in via proton symport  (periplasm) (4HBALDt2pp)
   H+ [periplasm] + 4-Hydroxybenzaldehyde [periplasm] -> H+ [cytosol] + 4-Hydroxybenzaldehyde [cytosol]

16. 4 hydroxyphenylacetate transport in via proton symport periplasm (4HOXPACt2pp)
   H+ [periplasm] + 4-Hydroxyphenylacetate [periplasm] -> H+ [cytosol] + 4-Hydroxyphenylacetate [cytosol]
   Genes: WP_026695853.1 or WP_035324005.1

17. 4-aminobutyrate transport in via proton symport (periplasm) (ABUTt2pp)
   4-Aminobutanoate [periplasm] + H+ [periplasm] -> 4-Aminobutanoate [cytosol] + H+ [cytosol]
   Genes: WP_026695465.1

18. Na+/Acetate symport (periplasm) (ACt4pp)
   Acetate [periplasm] + Sodium [periplasm] <-> Acetate [cytosol] + Sodium [cytosol]

19. 2-oxoglutarate reversible transport via symport (periplasm) (AKGt2rpp)
   2-Oxoglutarate [periplasm] + H+ [periplasm] <-> 2-Oxoglutarate [cytosol] + H+ [cytosol]
   Genes: WP_026693116.1

20. D-alanyl-D-alanine (DalaDala) transport via ABC system (periplasm) (ALAALAabcpp)
   ATP [cytosol] + H2O [cytosol] + D-Alanyl-D-alanine [periplasm] -> ADP [cytosol] + D-Alanyl-D-alanine [cytosol] + H+ [cytosol] + Phosphate [cytosol]
   Genes: WP_026695636.1 and WP_026695637.1 and WP_026695638.1 and WP_026695639.1 and WP_026695640.1

21. L-arabinose transport via proton antiport (periplasm) (ARBt3ipp)
   L-Arabinose [cytosol] + H+ [periplasm] -> H+ [cytosol] + L-Arabinose [periplasm]
   Genes: WP_026692394.1

22. Aspartate transport via proton symport (2 H) (periplasm) (ASPt2_2pp)
   L-Aspartate [periplasm] + 2 H+ [periplasm] -> L-Aspartate [cytosol] + 2 H+ [cytosol]
   Genes: WP_026695893.1

23. L-aspartate transport in via proton symport (periplasm) (ASPt2pp)
   L-Aspartate [periplasm] + H+ [periplasm] -> L-Aspartate [cytosol] + H+ [cytosol]
   Genes: WP_026692965.1

24. Butanesulfonate transport via ABC system (periplasm) (BUTSO3abcpp)
   ATP [cytosol] + H2O [cytosol] + Butanesulfonate [periplasm] -> ADP [cytosol] + Butanesulfonate [cytosol] + H+ [cytosol] + Phosphate [cytosol]

25. Butyrate transport via proton symport, reversible (periplasm) (BUTt2rpp)
   Butyrate (n-C4:0) [periplasm] + H+ [periplasm] <-> Butyrate (n-C4:0) [cytosol] + H+ [cytosol]

26. Benzyl alcohol transport in via proton symport (periplasm) (BZALCt2pp)
   H+ [periplasm] + Benzyl alcohol [periplasm] -> H+ [cytosol] + Benzyl alcohol [cytosol]

27. Benzoate transport in via proton symport (periplasm) (BZt1pp)
   H+ [periplasm] + Benzoate [periplasm] -> H+ [cytosol] + Benzoate [cytosol]
   Genes: WP_051348815.1

28. Catechol transport via diffusion   periplasm (CATECHOLtpp)
   Catechol [periplasm] <-> Catechol [cytosol]

29. Cellobiose transport via PEPPyr PTS (CELBpts)
   Phosphoenolpyruvate [cytosol] + Cellobiose [extracellular space] -> Pyruvate [cytosol] + 6pgg c [cytosol]
   Genes: (WP_026692219.1 and WP_026692220.1 and WP_026692367.1) or (WP_026692219.1 and WP_026692220.1 and WP_026692367.1 and WP_026692936.1 and WP_026692937.1)

30. CITt kt (CITt_kt)
   Citrate [periplasm] + H+ [periplasm] -> Citrate [cytosol] + H+ [cytosol]
   Genes: WP_026695403.1

31. CO2 transporter via diffusion (periplasm) (CO2tpp)
   CO2 [periplasm] <-> CO2 [cytosol]
   Genes: none (spontaneous)

32. L-carnitine outward transport (H+ antiport) (CRNt2rpp)
   L-Carnitine [periplasm] + H+ [periplasm] <-> L-Carnitine [cytosol] + H+ [cytosol]
   Genes: WP_051348360.1

33. Chromate transport via ABC system (periplasm) (CRO4abcpp)
   ATP [cytosol] + H2O [cytosol] + Chromate [periplasm] -> ADP [cytosol] + H+ [cytosol] + Phosphate [cytosol] + Chromate [cytosol]
   Genes: WP_026695077.1 and WP_026695078.1 and WP_026695079.1 and WP_035323591.1

34. L-cysteine export via facilitated transport (CYStpp)
   L-Cysteine [cytosol] -> L-Cysteine [periplasm]
   Genes: WP_026693040.1 or WP_026694059.1 or WP_026694228.1

35. D-alanine transport in via proton symport (periplasm) (DALAt2pp)
   D-Alanine [periplasm] + H+ [periplasm] -> D-Alanine [cytosol] + H+ [cytosol]
   Genes: WP_026695126.1

36. D-arabinose transport via proton antiport (periplasm) (DARBt3ipp)
   H+ [periplasm] + D Arabinose [cytosol] -> H+ [cytosol] + D Arabinose [periplasm]
   Genes: WP_026691932.1 or WP_026692394.1

37. Ethanesulfonate transport via ABC system (periplasm) (ETHSO3abcpp)
   ATP [cytosol] + H2O [cytosol] + Ethanesulfonate [periplasm] -> ADP [cytosol] + Ethanesulfonate [cytosol] + H+ [cytosol] + Phosphate [cytosol]
   Genes: WP_026694992.1 and WP_026694993.1 and WP_035323433.1

38. Ethanol reversible transport via diffusion (periplasm) (ETOHtrpp)
   Ethanol [periplasm] <-> Ethanol [cytosol]
   Genes: none (spontaneous)

39. Fatty-acid--CoA ligase (isovalerate transport via vectoral Co-A coupling) (FACOAL50It2pp)
   ATP [cytosol] + CoA [cytosol] + H+ [periplasm] + 3-Methylbutanoic acid [periplasm] -> AMP [cytosol] + H+ [cytosol] + Diphosphate [cytosol] + Isovaleryl-CoA [cytosol]

40. Enterochelin transport (secretion) (FEENTERtpp)
   Enterochelin [cytosol] + H+ [periplasm] -> H+ [cytosol] + Enterochelin [periplasm]
   Genes: WP_026692767.1

41. D-fructuronate transport via proton symport, reversible (periplasm) (FRUURt2rpp)
   D-Fructuronate [periplasm] + H+ [periplasm] <-> D-Fructuronate [cytosol] + H+ [cytosol]
   Genes: WP_026695873.1

42. Fumarate transport via proton symport (2 H) (periplasm) (FUMt2_2pp)
   Fumarate [periplasm] + 2 H+ [periplasm] -> Fumarate [cytosol] + 2 H+ [cytosol]
   Genes: WP_026695893.1

43. Sn-glycerol-3-phosphoglycerol transport via ABC system (periplasm) (G3PGabcpp)
   ATP [cytosol] + H2O [cytosol] + Glycerophosphoglycerol [periplasm] -> ADP [cytosol] + Glycerophosphoglycerol [cytosol] + H+ [cytosol] + Phosphate [cytosol]

44. D-galactose transport via ABC system (periplasm) (GALabcpp), EC 3.6.3.17
   ATP [cytosol] + H2O [cytosol] + D-Galactose [periplasm] -> ADP [cytosol] + D-Galactose [cytosol] + H+ [cytosol] + Phosphate [cytosol]
   Genes: (WP_026694294.1 and WP_026694295.1 and WP_035322714.1) or (WP_026696147.1 and WP_026696148.1 and WP_051348836.1 and WP_081416067.1)

45. D-galactose transport in via proton symport (periplasm) (GALt2pp)
   D-Galactose [periplasm] + H+ [periplasm] -> D-Galactose [cytosol] + H+ [cytosol]
   Genes: WP_026694230.1

46. D-galacturonate transport via proton symport, reversible (periplasm) (GALURt2rpp)
   D-Galacturonate [periplasm] + H+ [periplasm] <-> D-Galacturonate [cytosol] + H+ [cytosol]
   Genes: WP_051348688.1

47. D-glucose transport via ABC system (periplasm) (GLCabcpp), EC 3.6.3.17
   ATP [cytosol] + H2O [cytosol] + D-Glucose [periplasm] -> ADP [cytosol] + D-Glucose [cytosol] + H+ [cytosol] + Phosphate [cytosol]
   Genes: WP_026694294.1 and WP_026694295.1 and WP_035322714.1

48. D-gluconate transport via proton symport, reversible (periplasm) (GLCNt2rpp)
   D-Gluconate [periplasm] + H+ [periplasm] <-> D-Gluconate [cytosol] + H+ [cytosol]
   Genes: WP_026695873.1 or WP_035324305.1

49. D-glucose transport in via proton symport (periplasm) (GLCt2pp)
   D-Glucose [periplasm] + H+ [periplasm] -> D-Glucose [cytosol] + H+ [cytosol]
   Genes: WP_026694230.1

50. D-glucuronate transport via proton symport, reversible (periplasm) (GLCURt2rpp)
   D-Glucuronate [periplasm] + H+ [periplasm] <-> D-Glucuronate [cytosol] + H+ [cytosol]
   Genes: WP_051348688.1

51. L-glutamate transport via proton symport, reversible (periplasm) (GLUt2rpp)
   L-Glutamate [periplasm] + H+ [periplasm] <-> L-Glutamate [cytosol] + H+ [cytosol]
   Genes: WP_026692965.1

52. Sn-Glycerol 3-phosphate transport via ABC system (periplasm) (GLYC3Pabcpp), EC 3.6.3.20
   ATP [cytosol] + H2O [cytosol] + Glycerol 3-phosphate [periplasm] -> ADP [cytosol] + Glycerol 3-phosphate [cytosol] + H+ [cytosol] + Phosphate [cytosol]

53. Glycerol transport via channel (periplasm) (GLYCtpp)
   Glycerol [cytosol] <-> Glycerol [periplasm]
   Genes: none (spontaneous)

54. Guanine transport via diffusion (periplasm) (GUAtpp)
   Guanine [periplasm] <-> Guanine [cytosol]

55. H2O transport via diffusion (periplasm) (H2Otpp)
   H2O [periplasm] <-> H2O [cytosol]
   Genes: none (spontaneous)

56. Hydrogen transport diffusion (periplasm) (H2tpp)
   H2 [periplasm] <-> H2 [cytosol]
   Genes: none (spontaneous)

57. L-histidine reversible transport via proton symport (periplasm) (HISt2rpp)
   H+ [periplasm] + L-Histidine [periplasm] <-> H+ [cytosol] + L-Histidine [cytosol]
   Genes: WP_026695126.1

58. Hypoxanthine transport (periplasm) (HYXNtpp)
   Hypoxanthine [periplasm] <-> Hypoxanthine [cytosol]

59. ICITt kt (ICITt_kt)
   H+ [periplasm] + Isocitrate [periplasm] <-> H+ [cytosol] + Isocitrate [cytosol]
   Genes: WP_026695403.1

60. L-isoleucine reversible transport via proton symport (periplasm) (ILEt2rpp)
   H+ [periplasm] + L-Isoleucine [periplasm] <-> H+ [cytosol] + L-Isoleucine [cytosol]

61. Isethionate transport via ABC system (periplasm) (ISETACabcpp)
   ATP [cytosol] + H2O [cytosol] + Isethionic acid [periplasm] -> ADP [cytosol] + H+ [cytosol] + Isethionic acid [cytosol] + Phosphate [cytosol]
   Genes: WP_026694992.1 and WP_026694993.1 and WP_035323433.1

62. L-alanyl-L-glutamate transport in via proton symport (periplasm) (LALALGLUtpp)
   L-alanine-L-glutamate [periplasm] + H+ [periplasm] -> L-alanine-L-glutamate [cytosol] + H+ [cytosol]
   Genes: WP_026692561.1 or WP_026693407.1

63. Lactose transport via proton aniport (periplasm) (LCTSt3ipp)
   Lactose [cytosol] + H+ [periplasm] -> H+ [cytosol] + Lactose [periplasm]
   Genes: WP_026692394.1 or WP_026693376.1

64. L-leucine reversible transport via proton symport (periplasm) (LEUt2rpp)
   H+ [periplasm] + L-Leucine [periplasm] <-> H+ [cytosol] + L-Leucine [cytosol]

65. L-lysine transport in via proton symport (periplasm) (LYSt2pp)
   H+ [periplasm] + L-Lysine [periplasm] -> H+ [cytosol] + L-Lysine [cytosol]
   Genes: WP_026694563.1

66. D-Malate transport via proton symport (2 H) (periplasm) (MALDt2_2pp)
   2 H+ [periplasm] + D-Malate [periplasm] -> 2 H+ [cytosol] + D-Malate [cytosol]
   Genes: WP_026695893.1

67. Malate transport via proton symport (2 H) (periplasm) (MALt2_2pp)
   2 H+ [periplasm] + L-Malate [periplasm] -> 2 H+ [cytosol] + L-Malate [cytosol]
   Genes: WP_026695893.1

68. Melibiose transport in via antiport (periplasm) (MELIBt3ipp)
   Melibiose [cytosol] + H+ [periplasm] -> H+ [cytosol] + Melibiose [periplasm]
   Genes: WP_026692394.1

69. Methanol reversible transport via diffusion (periplasm) (MEOHtrpp)
   Methanol [periplasm] <-> Methanol [cytosol]
   Genes: none (spontaneous)

70. Methanesulfonate transport via ABC system (periplasm) (MSO3abcpp)
   ATP [cytosol] + H2O [cytosol] + Methanesulfonate [periplasm] -> ADP [cytosol] + H+ [cytosol] + Methanesulfonate [cytosol] + Phosphate [cytosol]
   Genes: WP_026694992.1 and WP_026694993.1 and WP_035323433.1

71. Oxaloacetate transport via proton symport 2 H  periplasm (OAAt2_2pp)
   2 H+ [periplasm] + Oxaloacetate [periplasm] -> 2 H+ [cytosol] + Oxaloacetate [cytosol]
   Genes: WP_026695893.1

72. Orotate transport via proton symport (2 H) (periplasm) (OROTt2_2pp)
   2 H+ [periplasm] + Orotate [periplasm] -> 2 H+ [cytosol] + Orotate [cytosol]
   Genes: WP_026695893.1

73. Oxalate:Formate antiporter (periplasm) (OXFOt4pp)
   Formate [cytosol] + Oxalate [periplasm] <-> Oxalate [cytosol] + Formate [periplasm]

74. Phosphatidate transport via ABC system (n-C12:0, periplasm) (PA120abcpp)
   ATP [cytosol] + H2O [cytosol] + 1,2-didodecanoyl-sn-glycerol 3-phosphate [cytosol] -> ADP [cytosol] + H+ [cytosol] + Phosphate [cytosol] + 1,2-didodecanoyl-sn-glycerol 3-phosphate [periplasm]
   Genes: WP_026693435.1 or WP_026694298.1

75. Phosphatidate transport via ABC system (n-C14:0, periplasm) (PA140abcpp)
   ATP [cytosol] + H2O [cytosol] + 1,2-ditetradecanoyl-sn-glycerol 3-phosphate [cytosol] -> ADP [cytosol] + H+ [cytosol] + Phosphate [cytosol] + 1,2-ditetradecanoyl-sn-glycerol 3-phosphate [periplasm]
   Genes: WP_026693435.1 or WP_026694298.1

76. Phosphatidate transport via ABC system (n-C14:1, periplasm) (PA141abcpp)
   ATP [cytosol] + H2O [cytosol] + 1,2-ditetradec-7-enoyl-sn-glycerol 3-phosphate [cytosol] -> ADP [cytosol] + H+ [cytosol] + Phosphate [cytosol] + 1,2-ditetradec-7-enoyl-sn-glycerol 3-phosphate [periplasm]
   Genes: WP_026693435.1 or WP_026694298.1

77. Phosphatidate transport via ABC system (n-C16:0, periplasm) (PA160abcpp)
   ATP [cytosol] + H2O [cytosol] + 1,2-dihexadecanoyl-sn-glycerol 3-phosphate [cytosol] -> ADP [cytosol] + H+ [cytosol] + Phosphate [cytosol] + 1,2-dihexadecanoyl-sn-glycerol 3-phosphate [periplasm]
   Genes: WP_026693435.1 or WP_026694298.1

78. Phosphatidate transport via ABC system (n-C16:1, periplasm) (PA161abcpp)
   ATP [cytosol] + H2O [cytosol] + 1,2-dihexadec-9-enoyl-sn-glycerol 3-phosphate [cytosol] -> ADP [cytosol] + H+ [cytosol] + Phosphate [cytosol] + 1,2-dihexadec-9-enoyl-sn-glycerol 3-phosphate [periplasm]
   Genes: WP_026693435.1 or WP_026694298.1

79. Phosphatidate transport via ABC system (n-C18:0, periplasm) (PA180abcpp)
   ATP [cytosol] + H2O [cytosol] + 1,2-dioctadecanoyl-sn-glycerol 3-phosphate [cytosol] -> ADP [cytosol] + H+ [cytosol] + Phosphate [cytosol] + 1,2-dioctadecanoyl-sn-glycerol 3-phosphate [periplasm]
   Genes: WP_026693435.1 or WP_026694298.1

80. Phosphatidate transport via ABC system (n-C18:1, periplasm) (PA181abcpp)
   ATP [cytosol] + H2O [cytosol] + 1,2-dioctadec-11-enoyl-sn-glycerol 3-phosphate [cytosol] -> ADP [cytosol] + H+ [cytosol] + Phosphate [cytosol] + 1,2-dioctadec-11-enoyl-sn-glycerol 3-phosphate [periplasm]
   Genes: WP_026693435.1 or WP_026694298.1

81. Phenylacetic acid transport via sodium symport MSF (PACt3)
   Sodium [periplasm] + Phenylacetic acid [periplasm] <-> Sodium [cytosol] + Phenylacetic acid [cytosol]

82. Phosphatidylethanolamine transport via ABC system (n-C12:0, periplasm) (PE120abcpp)
   ATP [cytosol] + H2O [cytosol] + Phosphatidylethanolamine (didodecanoyl, n-C12:0) [cytosol] -> ADP [cytosol] + H+ [cytosol] + Phosphate [cytosol] + Phosphatidylethanolamine (didodecanoyl, n-C12:0) [periplasm]
   Genes: WP_026693435.1 or WP_026694298.1

83. Phosphatidylethanolamine transport via ABC system (n-C14:0, periplasm) (PE140abcpp)
   ATP [cytosol] + H2O [cytosol] + Phosphatidylethanolamine (ditetradecanoyl, n-C14:0) [cytosol] -> ADP [cytosol] + H+ [cytosol] + Phosphate [cytosol] + Phosphatidylethanolamine (ditetradecanoyl, n-C14:0) [periplasm]
   Genes: WP_026693435.1 or WP_026694298.1

84. Phosphatidylethanolamine transport via ABC system (n-C14:1, periplasm) (PE141abcpp)
   ATP [cytosol] + H2O [cytosol] + Phosphatidylethanolamine (ditetradec-7-enoyl, n-C14:1) [cytosol] -> ADP [cytosol] + H+ [cytosol] + Phosphate [cytosol] + Phosphatidylethanolamine (ditetradec-7-enoyl, n-C14:1) [periplasm]
   Genes: WP_026693435.1 or WP_026694298.1

85. Phosphatidylethanolamine transport via ABC system (n-C16:0, periplasm) (PE160abcpp)
   ATP [cytosol] + H2O [cytosol] + Phosphatidylethanolamine (dihexadecanoyl, n-C16:0) [cytosol] -> ADP [cytosol] + H+ [cytosol] + Phosphate [cytosol] + Phosphatidylethanolamine (dihexadecanoyl, n-C16:0) [periplasm]
   Genes: WP_026693435.1 or WP_026694298.1

86. Phosphatidylethanolamine transport via ABC system (n-C16:1, periplasm) (PE161abcpp)
   ATP [cytosol] + H2O [cytosol] + Phosphatidylethanolamine (dihexadec-9enoyl, n-C16:1) [cytosol] -> ADP [cytosol] + H+ [cytosol] + Phosphate [cytosol] + Phosphatidylethanolamine (dihexadec-9enoyl, n-C16:1) [periplasm]
   Genes: WP_026693435.1 or WP_026694298.1

87. Phosphatidylethanolamine transport via ABC system (n-C18:0, periplasm) (PE180abcpp)
   ATP [cytosol] + H2O [cytosol] + Phosphatidylethanolamine (dioctadecanoyl, n-C18:0) [cytosol] -> ADP [cytosol] + H+ [cytosol] + Phosphate [cytosol] + Phosphatidylethanolamine (dioctadecanoyl, n-C18:0) [periplasm]
   Genes: WP_026693435.1 or WP_026694298.1

88. Phosphatidylethanolamine transport via ABC system (n-C18:1, periplasm) (PE181abcpp)
   ATP [cytosol] + H2O [cytosol] + Phosphatidylethanolamine (dioctadec-11-enoyl, n-C18:1) [cytosol] -> ADP [cytosol] + H+ [cytosol] + Phosphate [cytosol] + Phosphatidylethanolamine (dioctadec-11-enoyl, n-C18:1) [periplasm]
   Genes: WP_026693435.1 or WP_026694298.1

89. Protoheme transport via ABC system (periplasm) (PHEMEabcpp), EC 3.6.3.41
   ATP [cytosol] + H2O [cytosol] + Protoheme [cytosol] -> ADP [cytosol] + H+ [cytosol] + Phosphate [cytosol] + Protoheme [periplasm]
   Genes: WP_026693799.1 and WP_026693804.1 and WP_035322522.1

90. H+/Propionate symporter (periplasm) (PPAt2pp)
   H+ [periplasm] + Propionate (n-C3:0) [periplasm] -> H+ [cytosol] + Propionate (n-C3:0) [cytosol]

91. Propanol transport in via proton symport (periplasm) (PPOHt2pp)
   H+ [periplasm] + 1-Propanol [periplasm] -> H+ [cytosol] + 1-Propanol [cytosol]

92. 3-phenylpropionate transport via proton symport, reversible (periplasm) (PPPNt2rpp)
   H+ [periplasm] + Phenylpropanoate [periplasm] <-> H+ [cytosol] + Phenylpropanoate [cytosol]
   Genes: WP_026695858.1

93. L-proline reversible transport via proton symport (periplasm) (PROt2rpp)
   H+ [periplasm] + L-Proline [periplasm] <-> H+ [cytosol] + L-Proline [cytosol]
   Genes: WP_026695126.1 or WP_051348360.1

94. Putrescine transport in via proton symport (PTRCt2pp)
   H+ [periplasm] + Putrescine [periplasm] -> H+ [cytosol] + Putrescine [cytosol]
   Genes: WP_051348630.1

95. D-ribose transport via ABC system (periplasm) (RIBabcpp), EC 3.6.3.17
   ATP [cytosol] + H2O [cytosol] + D-Ribose [periplasm] -> ADP [cytosol] + H+ [cytosol] + Phosphate [cytosol] + D-Ribose [cytosol]
   Genes: WP_026695086.1 or (WP_026696147.1 and WP_026696148.1 and WP_081416067.1) or (WP_026694161.1 and WP_026694162.1 and WP_026695085.1 and WP_026695334.1) or (WP_026696147.1 and WP_026696148.1 and WP_051348836.1 and WP_081416067.1)

96. L-serine reversible transport via proton symport (periplasm) (SERt2rpp)
   H+ [periplasm] + L-Serine [periplasm] <-> H+ [cytosol] + L-Serine [cytosol]

97. L-serine via sodium symport (periplasm) (SERt4pp)
   Sodium [periplasm] + L-Serine [periplasm] -> Sodium [cytosol] + L-Serine [cytosol]
   Genes: WP_026695203.1

98. Sulfite transport via ABC system (periplasm) (SO3abcpp)
   ATP [cytosol] + H2O [cytosol] + Sulfite [periplasm] -> ADP [cytosol] + H+ [cytosol] + Phosphate [cytosol] + Sulfite [cytosol]
   Genes: WP_026695077.1 and WP_026695078.1 and WP_026695079.1 and WP_035323591.1

99. Spermidine transport out via proton antiport (periplasm) (SPMDt3pp)
   Spermidine [cytosol] + H+ [periplasm] -> H+ [cytosol] + Spermidine [periplasm]
   Genes: WP_026692973.1 or (WP_026692972.1 and WP_026692973.1)

100. Succinate transport via proton symport (2 H) (periplasm) (SUCCt2_2pp)
   2 H+ [periplasm] + Succinate [periplasm] -> 2 H+ [cytosol] + Succinate [cytosol]
   Genes: WP_026695893.1

101. Sulfoacetate transport via ABC system (periplasm) (SULFACabcpp)
   ATP [cytosol] + H2O [cytosol] + Sulfoacetate [periplasm] -> ADP [cytosol] + H+ [cytosol] + Phosphate [cytosol] + Sulfoacetate [cytosol]

102. Taurine transport via ABC system (periplasm) (TAURabcpp), EC 3.6.3.36
   ATP [cytosol] + H2O [cytosol] + Taurine [periplasm] -> ADP [cytosol] + H+ [cytosol] + Phosphate [cytosol] + Taurine [cytosol]
   Genes: WP_026694992.1 and WP_026694993.1 and WP_035323433.1

103. L-threonine  via sodium symport (periplasm) (THRt4pp)
   Sodium [periplasm] + L-Threonine [periplasm] -> Sodium [cytosol] + L-Threonine [cytosol]
   Genes: WP_026695203.1

104. Toluene transport via diffusion (TOLtpp)
   Toluene [periplasm] <-> Toluene [cytosol]

105. L-tyrosine reversible transport via proton symport (periplasm) (TYRt2rpp)
   H+ [periplasm] + L-Tyrosine [periplasm] <-> H+ [cytosol] + L-Tyrosine [cytosol]
   Genes: WP_026693501.1 or WP_026695126.1 or WP_035324332.1

106. UHBZ1t LPAREN pp RPAREN (UHBZ1t_pp)
   H+ [periplasm] + 4-Hydroxybenzoate [periplasm] <-> 4-Hydroxybenzoate [cytosol] + H+ [cytosol]
   Genes: WP_035324022.1

107. L-valine reversible transport via proton symport (periplasm) (VALt2rpp)
   H+ [periplasm] + L-Valine [periplasm] <-> H+ [cytosol] + L-Valine [cytosol]

108. D-xylose transport via ABC system (periplasm) (XYLabcpp)
   ATP [cytosol] + H2O [cytosol] + D-Xylose [periplasm] -> ADP [cytosol] + H+ [cytosol] + Phosphate [cytosol] + D-Xylose [cytosol]
   Genes: WP_026695412.1 and WP_026695413.1 and WP_081416013.1

109. D-xylose transport in via proton symport (periplasm) (XYLt2pp)
   H+ [periplasm] + D-Xylose [periplasm] -> H+ [cytosol] + D-Xylose [cytosol]
   Genes: WP_026694230.1

110. D-carnitine outward transport (H+ antiport) (CRNDt2rpp)
   D-Carnitine [periplasm] + H+ [periplasm] <-> D-Carnitine [cytosol] + H+ [cytosol]
   Genes: WP_051348360.1

111. L-carnitine/D-carnitine antiporter (periplasm) (CRNt8pp)
   D-Carnitine [cytosol] + L-Carnitine [periplasm] -> L-Carnitine [cytosol] + D-Carnitine [periplasm]

112. Glutathione export via ABC system (cytoplasm to periplasm) (GTHRDabc2pp)
   ATP [cytosol] + Reduced glutathione [cytosol] + H2O [cytosol] -> ADP [cytosol] + H+ [cytosol] + Phosphate [cytosol] + Reduced glutathione [periplasm]
   Genes: WP_026692375.1

113. Reduced glutathione via ABC system (periplasm) (GTHRDabcpp)
   ATP [cytosol] + H2O [cytosol] + Reduced glutathione [periplasm] -> ADP [cytosol] + Reduced glutathione [cytosol] + H+ [cytosol] + Phosphate [cytosol]
   Genes: WP_026692245.1 and WP_026692246.1 and WP_026692247.1 and WP_026693282.1